Organism: Cronobacter turicensis z3032. Proteins placed by automatic annotation (unreviewed entries).

Sub-pathway: phosphatidylethanolamine from CDP-diacylglycerol
Step 2 of 2: phosphatidylserine decarboxylase (EC 4.1.1.65). Genes: psd (Ctu_36980, C9Y187)
  a 1,2-diacyl-sn-glycero-3-phospho-L-serine + H(+) = a 1,2-diacyl-sn-glycero-3-phosphoethanolamine + CO2 [RHEA:20828]

Pathway: phosphatidylethanolamine biosynthesis (phospholipid metabolism) in Cronobacter turicensis z3032.
